Coagulation pathway

Organism: Drosophila melanogaster
Source: Reactome R-DME-9769740; GO: blood coagulation (GO:0007596)

Inferred computationally, by protein orthology, from the curated human pathway; names of forms and residue numbers follow that pathway's proteins.

PMID: 38602463, 34110661, 19691581, 30919939, 29437578, 25705426, 30046749, 32682574, 14697207, 36746318, 16673264, 15905187, 11434702, 32780936, 26603155

Part of: Hemostasis
Child pathways:
- Regulation of clotting cascade
- Amplification and propagation of coagulation cascade

Genes (sub-pathways included) (32): Acp76A, CG10353, CG15312, CG33543, CG6938, DIP-alpha, DIP-beta, DIP-delta, DIP-gamma, DIP-kappa, DIP-lambda, DIP-theta, DIP-zeta, Lac, Nrg, SP2353, Sdc, Spn28B, Spn28Da, Spn28Db, Spn28F, Spn38F, Spn42Dd, Spn42De, Spn43Aa, Spn43Ab, Spn43Ad, Spn53F, dally, dlp, fipi, subdued